Organism: Glycine max
Source: MapMan bin assignment (PLAZA 5.0)

DNA-binding factor (2):
LOC100778620 LOC100791460

Regulatory protein (1):
LOC100789105

MapMan bin: Chromatin organisation > organelle machinery > plastid nucleoid-associated activities
Identifier: 12.6.2
Parent bin: Chromatin organisation > organelle machinery
Child terms with annotated genes: Chromatin organisation > organelle machinery > plastid nucleoid-associated activities > DNA-binding factor (PEND) (2); Chromatin organisation > organelle machinery > plastid nucleoid-associated activities > regulatory protein (TCP34) (1)
